A KEGG organism pathway
Organism: Pectobacterium peruviense (Prokaryotes > Bacteria > Enterobacteria > Pectobacterium)
Genes are placed on KEGG's reference pathway by orthology. The organism may not use every step.

## Reaction sequence 1
Step 1: L-Valine <=> 3-Methyl-2-oxobutanoic acid. L-Valine + 2-Oxoglutarate <=> 3-Methyl-2-oxobutanoic acid + L-Glutamate (R01214, EC 2.6.1.42). Catalysed by branched-chain amino acid aminotransferase: DUT67_01255.
Step 2: 3-Methyl-2-oxobutanoic acid => 2-Dehydropantoate. 5,10-Methylenetetrahydrofolate + 3-Methyl-2-oxobutanoic acid + H2O <=> Tetrahydrofolate + 2-Dehydropantoate (R01226, EC 2.1.2.11). Catalysed by 3-methyl-2-oxobutanoate hydroxymethyltransferase: panB (DUT67_05815).
Step 3: 2-Dehydropantoate <=> (R)-Pantoate. (R)-Pantoate + NADP+ <=> 2-Dehydropantoate + NADPH + H+ (R02472, EC 1.1.1.169). Catalysed by 2-dehydropantoate 2-reductase: DUT67_14035, panE (DUT67_16590).
Step 4: New starting compound: L-Aspartate => beta-Alanine. L-Aspartate <=> beta-Alanine + CO2 (R00489, EC 4.1.1.11). Catalysed by aspartate 1-decarboxylase: panD (DUT67_05805).
Step 5: (R)-Pantoate + beta-Alanine => Pantothenate. ATP + (R)-Pantoate + beta-Alanine <=> AMP + Diphosphate + Pantothenate (R02473, EC 6.3.2.1). Catalysed by pantoate--beta-alanine ligase: panC (DUT67_05810).

## Reaction sequence 2
Step 1: Pantothenate => D-4'-Phosphopantothenate. ATP + Pantothenate <=> ADP + D-4'-Phosphopantothenate (R03018, EC 2.7.1.33). Catalysed by type I pantothenate kinase: coaA (DUT67_20925).
Step 2: D-4'-Phosphopantothenate => (R)-4'-Phosphopantothenoyl-L-cysteine. CTP + D-4'-Phosphopantothenate + L-Cysteine <=> CMP + Diphosphate + (R)-4'-Phosphopantothenoyl-L-cysteine (R04231, EC 6.3.2.5). Catalysed by phosphopantothenoylcysteine decarboxylase / phosphopantothenate---cysteine ligase: coaBC (DUT67_21285).
Step 3: (R)-4'-Phosphopantothenoyl-L-cysteine => Pantetheine 4'-phosphate. (R)-4'-Phosphopantothenoyl-L-cysteine <=> Pantetheine 4'-phosphate + CO2 (R03269, EC 4.1.1.36). Catalysed by phosphopantothenoylcysteine decarboxylase / phosphopantothenate---cysteine ligase: coaBC.
Step 4: Pantetheine 4'-phosphate <=> Dephospho-CoA. ATP + Pantetheine 4'-phosphate <=> Diphosphate + Dephospho-CoA (R03035, EC 2.7.7.3). Catalysed by pantetheine-phosphate adenylyltransferase: coaD (DUT67_21255).
Step 5: Dephospho-CoA => CoA. ATP + Dephospho-CoA <=> ADP + CoA (R00130, EC 2.7.1.24). Catalysed by dephospho-CoA kinase: coaE (DUT67_03475).

## Further reactions
* Pantetheine 4'-phosphate <=> Dephospho-CoA. Dephospho-CoA + H2O <=> Pantetheine 4'-phosphate + AMP (R03036, EC 3.6.1.9). Catalysed by nucleoside triphosphate diphosphatase: mazG (DUT67_04375).
* CoA + Apo-[acyl-carrier protein] => Acyl-carrier protein + Adenosine 3',5'-bisphosphate. CoA + Apo-[acyl-carrier protein] <=> Adenosine 3',5'-bisphosphate + Acyl-carrier protein (R01625, EC 2.7.8.7). Catalysed by holo-[acyl-carrier protein] synthase: acpS (DUT67_06095).
* Acyl-carrier protein => Pantetheine 4'-phosphate + Apo-[acyl-carrier protein]. Acyl-carrier protein + H2O <=> Pantetheine 4'-phosphate + Apo-[acyl-carrier protein] (R01623, EC 3.1.4.14). Catalysed by acyl carrier protein phosphodiesterase: DUT67_16680.
* Pyruvate => (S)-2-Acetolactate. (S)-2-Acetolactate + CO2 <=> 2 Pyruvate (R00226, EC 2.2.1.6). Catalysed by acetolactate synthase I/II/III large subunit: ilvG (DUT67_01245), ilvB (DUT67_03245), ilvI (DUT67_03345), alsS (DUT67_18655); acetolactate synthase I/III small subunit: ilvN (DUT67_03240), ilvN (DUT67_03350); acetolactate synthase II small subunit: ilvM (DUT67_01250).
* (S)-2-Acetolactate => (R)-2,3-Dihydroxy-3-methylbutanoate. (R)-2,3-Dihydroxy-3-methylbutanoate + NADP+ <=> (S)-2-Acetolactate + NADPH + H+ (R04439, EC 1.1.1.86). Catalysed by ketol-acid reductoisomerase: ilvC (DUT67_01305).
* (R)-2,3-Dihydroxy-3-methylbutanoate => 3-Methyl-2-oxobutanoic acid. (R)-2,3-Dihydroxy-3-methylbutanoate <=> 3-Methyl-2-oxobutanoic acid + H2O (R04441, EC 4.2.1.9). Catalysed by dihydroxy-acid dehydratase: ilvD (DUT67_01260).
* Pantetheine => Pantetheine 4'-phosphate. ATP + Pantetheine <=> ADP + Pantetheine 4'-phosphate (R02971, EC 2.7.1.33). Catalysed by type I pantothenate kinase: coaA.
* N-((R)-Pantothenoyl)-L-cysteine => (R)-4'-Phosphopantothenoyl-L-cysteine. ATP + N-((R)-Pantothenoyl)-L-cysteine <=> ADP + (R)-4'-Phosphopantothenoyl-L-cysteine (R04391, EC 2.7.1.33). Catalysed by type I pantothenate kinase: coaA.

This pathway is Pantothenate and CoA biosynthesis - Pectobacterium peruviense.
KEGG pathway ppeu00770
Class: Metabolism > Metabolism of cofactors and vitamins

## Modules complete in this genome
* Valine/isoleucine biosynthesis, pyruvate => valine / 2-oxobutanoate => isoleucine (M00019)
* Pantothenate biosynthesis, valine/L-aspartate => pantothenate (M00119)
* Coenzyme A biosynthesis, pantothenate => CoA (M00120)
